Organism: Oryza longistaminata
Source: PlantRegMap (part 1 of 4)
Method: promoter scan with the factor's binding motif, no further support

Genes with the motif in their promoter (5950):
KN540579.1_FG007, KN541484.1_FG001, KN542651.1_FG001, KN539367.1_FG003, KN538838.1_FG010, KN539713.1_FG001, KN539340.1_FG010, KN540595.1_FG004, KN540282.1_FG009, KN538920.1_FG025, KN538940.1_FG012, KN538827.1_FG002, KN540968.1_FG003, KN538819.1_FG002, KN543190.1_FG001, KN539323.1_FG008, KN539632.1_FG004, KN539315.1_FG015, KN540062.1_FG005, AMDW01081687.1_FG001, AMDW01040672.1_FG001, KN540110.1_FG008, KN540345.1_FG002, KN538774.1_FG018, KN538698.1_FG077,
KN540836.1_FG005, KN541402.1_FG003, KN538684.1_FG049, KN539093.1_FG008, KN539881.1_FG008, AMDW01034354.1_FG001, KN538682.1_FG266, KN538720.1_FG013, KN539142.1_FG006, KN545479.1_FG001, AMDW01076440.1_FG001, KN540541.1_FG006, KN544646.1_FG001, KN539793.1_FG003, KN540625.1_FG003, KN539706.1_FG008, AMDW01021713.1_FG001, KN541901.1_FG002, KN538754.1_FG004, KN539006.1_FG004, KN538872.1_FG009, KN540496.1_FG003, AMDW01035143.1_FG001, AMDW01016073.1_FG001, KN538715.1_FG127,
KN540486.1_FG002, KN541016.1_FG002, KN540957.1_FG001, KN542036.1_FG002, KN538794.1_FG008, KN539222.1_FG001, KN540732.1_FG005, KN543547.1_FG001, KN544311.1_FG001, KN541410.1_FG005, KN543747.1_FG001, KN538718.1_FG023, KN539213.1_FG007, KN543637.1_FG001, KN541952.1_FG001, KN538801.1_FG024, KN538726.1_FG052, KN538985.1_FG018, KN539358.1_FG003, KN541518.1_FG003, KN539724.1_FG004, KN542341.1_FG003, KN538761.1_FG046, KN539991.1_FG006, KN540708.1_FG004,
KN541389.1_FG001, KN540337.1_FG002, AMDW01023412.1_FG001, KN539946.1_FG001, KN538794.1_FG033, KN539217.1_FG015, KN538709.1_FG045, KN540146.1_FG011, KN539361.1_FG003, KN538685.1_FG078, KN539152.1_FG006, KN539670.1_FG004, KN538711.1_FG002, KN539093.1_FG005, KN538868.1_FG008, KN539477.1_FG012, KN541858.1_FG002, KN539181.1_FG014, KN540108.1_FG006, KN541221.1_FG002, KN539249.1_FG011, KN538683.1_FG176, AMDW01028681.1_FG001, KN538788.1_FG031, KN539280.1_FG009,
KN540271.1_FG001, KN539115.1_FG006, KN540886.1_FG007, KN539088.1_FG011, KN538919.1_FG010, AMDW01017791.1_FG001, KN539077.1_FG014, AMDW01038616.1_FG001, KN538757.1_FG048, KN547628.1_FG001, KN539112.1_FG005, KN538771.1_FG045, KN538742.1_FG059, KN539067.1_FG020, KN541481.1_FG002, KN539952.1_FG001, KN540656.1_FG004, KN539708.1_FG003, KN540507.1_FG001, KN538684.1_FG206, KN538898.1_FG010, KN540011.1_FG006, KN540896.1_FG004, KN539138.1_FG007, KN539016.1_FG006,
KN538688.1_FG104, KN540897.1_FG001, KN540655.1_FG002, KN539106.1_FG017, KN540366.1_FG001, KN542109.1_FG001, KN540016.1_FG002, AMDW01004072.1_FG001, KN542477.1_FG001, KN539920.1_FG001, KN539310.1_FG009, KN538821.1_FG025, KN541411.1_FG001, KN538819.1_FG028, AMDW01037358.1_FG001, KN539245.1_FG014, KN539846.1_FG004, KN539216.1_FG003, KN542933.1_FG001, KN541083.1_FG004, KN539112.1_FG009, KN539270.1_FG006, KN538876.1_FG001, KN539449.1_FG001, KN539557.1_FG007,
KN538684.1_FG060, KN539397.1_FG005, KN539728.1_FG002, KN539302.1_FG011, KN540560.1_FG001, KN539424.1_FG008, KN539151.1_FG005, AMDW01008519.1_FG001, KN540909.1_FG001, KN538851.1_FG004, KN540457.1_FG007, AMDW01029694.1_FG001, KN539302.1_FG009, AMDW01123701.1_FG001, KN538904.1_FG004, KN539026.1_FG002, KN538919.1_FG017, KN539009.1_FG009, KN540141.1_FG005, KN539550.1_FG002, KN538723.1_FG013, KN538745.1_FG004, KN538811.1_FG004, KN538902.1_FG025, KN540008.1_FG002,
AMDW01039323.1_FG001, KN539413.1_FG012, KN542373.1_FG001, KN538821.1_FG024, KN540640.1_FG001, KN539741.1_FG004, KN541531.1_FG001, KN539463.1_FG004, KN539328.1_FG005, KN540349.1_FG003, KN539588.1_FG003, KN541549.1_FG004, KN540069.1_FG003, KN539261.1_FG007, KN539358.1_FG008, KN541645.1_FG002, KN540013.1_FG001, KN539076.1_FG012, KN541619.1_FG002, AMDW01023373.1_FG001, KN539357.1_FG009, KN539474.1_FG002, KN538969.1_FG006, KN538710.1_FG100, KN541547.1_FG001,
KN539565.1_FG001, KN539200.1_FG006, KN540516.1_FG006, KN538887.1_FG017, KN538695.1_FG067, KN540942.1_FG002, KN538752.1_FG029, KN540899.1_FG004, KN540452.1_FG003, KN538711.1_FG009, KN540852.1_FG002, AMDW01031776.1_FG001, KN541419.1_FG001, KN539562.1_FG003, KN538969.1_FG020, KN538721.1_FG015, KN538702.1_FG021, KN539027.1_FG006, KN541687.1_FG003, KN542339.1_FG003, AMDW01019434.1_FG001, KN538975.1_FG002, KN538697.1_FG010, KN538954.1_FG003, KN539113.1_FG013,
AMDW01016685.1_FG001, KN540286.1_FG007, KN540121.1_FG002, AMDW01033849.1_FG001, KN540148.1_FG003, AMDW01030375.1_FG001, KN540211.1_FG002, KN538684.1_FG191, KN539157.1_FG018, KN547157.1_FG001, KN540225.1_FG006, KN538875.1_FG007, KN538894.1_FG053, KN540060.1_FG012, KN538696.1_FG095, KN538721.1_FG001, KN539524.1_FG002, KN542401.1_FG003, KN539852.1_FG008, KN540886.1_FG003, KN538707.1_FG028, KN539086.1_FG008, KN539472.1_FG005, KN542632.1_FG001, KN538682.1_FG199,
KN539069.1_FG002, KN539814.1_FG002, KN540649.1_FG007, KN539041.1_FG001, KN540996.1_FG003, KN538852.1_FG040, KN540646.1_FG003, KN540540.1_FG001, KN538982.1_FG005, KN543954.1_FG001, KN543163.1_FG001, KN538771.1_FG040, KN539705.1_FG001, KN538860.1_FG003, KN540668.1_FG001, KN539567.1_FG004, KN538967.1_FG017, KN539946.1_FG003, AMDW01078898.1_FG001, KN539789.1_FG003, KN543587.1_FG001, KN540520.1_FG004, AMDW01018240.1_FG001, KN540956.1_FG001, KN540915.1_FG003,
KN538780.1_FG005, KN540235.1_FG002, KN539258.1_FG008, KN538819.1_FG027, KN538781.1_FG012, KN539135.1_FG008, KN539596.1_FG002, KN540462.1_FG003, KN539314.1_FG003, KN540010.1_FG001, KN539214.1_FG009, KN538822.1_FG015, KN538968.1_FG013, KN540649.1_FG008, KN543463.1_FG001, AMDW01029199.1_FG001, KN539092.1_FG002, KN539131.1_FG004, KN538957.1_FG003, KN539295.1_FG004, KN540694.1_FG005, AMDW01029540.1_FG001, KN539543.1_FG008, KN539832.1_FG004, KN539808.1_FG011,
KN541470.1_FG003, KN539209.1_FG006, KN539067.1_FG006, KN539881.1_FG002, KN539185.1_FG002, KN539327.1_FG004, KN538983.1_FG010, KN540669.1_FG001, KN542356.1_FG001, KN541293.1_FG003, AMDW01040386.1_FG001, KN539580.1_FG009, KN538805.1_FG014, KN540856.1_FG003, KN542345.1_FG003, KN538981.1_FG003, AMDW01132456.1_FG001, KN540155.1_FG002, KN539531.1_FG003, KN543350.1_FG002, KN538721.1_FG021, AMDW01008241.1_FG001, AMDW01037758.1_FG001, KN543610.1_FG001, KN539515.1_FG002,
KN541764.1_FG003, KN539271.1_FG007, KN539281.1_FG014, KN539010.1_FG004, AMDW01140561.1_FG001, KN538859.1_FG045, KN538721.1_FG099, KN539587.1_FG006, KN539414.1_FG002, KN538828.1_FG003, KN538721.1_FG067, KN539260.1_FG003, KN540600.1_FG003, KN538816.1_FG007, KN539824.1_FG003, KN539447.1_FG007, KN538711.1_FG096, KN538889.1_FG002, KN538959.1_FG007, KN538967.1_FG009, KN540422.1_FG007, KN539109.1_FG016, AMDW01003054.1_FG001, KN539031.1_FG023, AMDW01032204.1_FG001,
KN540836.1_FG002, KN538681.1_FG301, KN538702.1_FG073, KN538685.1_FG115, KN538712.1_FG009, KN539201.1_FG003, KN538685.1_FG045, KN539895.1_FG008, KN539596.1_FG004, KN538875.1_FG001, KN538698.1_FG012, KN540402.1_FG003, KN543167.1_FG001, KN539458.1_FG001, KN545549.1_FG001, KN543624.1_FG001, KN540032.1_FG006, KN541613.1_FG001, KN539095.1_FG015, AMDW01031914.1_FG001, KN547091.1_FG001, AMDW01031926.1_FG001, KN540113.1_FG004, KN538763.1_FG036, KN539144.1_FG004,
KN538760.1_FG037, KN539650.1_FG003, KN540206.1_FG001, KN543948.1_FG002, KN538709.1_FG064, KN540899.1_FG001, AMDW01017667.1_FG001, KN541604.1_FG005, KN538736.1_FG012, KN539386.1_FG003, KN538819.1_FG032, KN542471.1_FG002, KN540029.1_FG003, KN542066.1_FG001, KN539595.1_FG003, KN539368.1_FG006, KN538691.1_FG011, KN538791.1_FG014, AMDW01014182.1_FG001, KN540181.1_FG004, KN545661.1_FG001, KN539020.1_FG013, KN538699.1_FG009, KN539035.1_FG010, AMDW01014803.1_FG001,
KN539677.1_FG005, KN538858.1_FG028, KN541491.1_FG004, KN544417.1_FG001, KN538692.1_FG005, KN538827.1_FG007, KN539493.1_FG006, KN539975.1_FG001, KN538804.1_FG023, KN538808.1_FG011, KN539048.1_FG001, KN538863.1_FG023, KN542844.1_FG001, KN539211.1_FG001, KN541087.1_FG001, KN539949.1_FG005, KN541272.1_FG003, KN538902.1_FG021, KN542280.1_FG002, KN540462.1_FG001, KN539861.1_FG004, KN538780.1_FG009, KN540672.1_FG003, KN538711.1_FG051, KN540211.1_FG004,
KN539011.1_FG016, KN538801.1_FG003, KN543413.1_FG002, KN538787.1_FG013, KN540285.1_FG004, KN540257.1_FG001, KN540500.1_FG002, KN539539.1_FG005, KN541176.1_FG003, KN540960.1_FG003, KN538686.1_FG008, KN538932.1_FG007, KN539724.1_FG005, KN539360.1_FG012, AMDW01023619.1_FG001, KN538691.1_FG046, KN539067.1_FG014, KN538773.1_FG040, AMDW01039995.1_FG001, KN540864.1_FG004, KN538813.1_FG041, KN539832.1_FG002, KN541048.1_FG003, KN540549.1_FG002, KN539820.1_FG006,
AMDW01040326.1_FG001, KN538745.1_FG027, KN539795.1_FG007, AMDW01038955.1_FG001, KN539013.1_FG010, KN539598.1_FG011, KN539517.1_FG005, KN539187.1_FG004, KN538789.1_FG028, KN543399.1_FG001, KN539857.1_FG007, KN540529.1_FG005, KN538844.1_FG024, KN540755.1_FG002, KN539480.1_FG002, KN540038.1_FG003, KN540731.1_FG001, KN538769.1_FG011, KN538969.1_FG001, KN539563.1_FG006, KN538777.1_FG014, KN539280.1_FG013, KN538966.1_FG002, KN538818.1_FG006, KN539532.1_FG012,
KN539508.1_FG006, KN538867.1_FG018, KN539314.1_FG009, KN541807.1_FG004, KN543814.1_FG001, KN540600.1_FG001, KN539314.1_FG006, KN538784.1_FG005, KN539622.1_FG001, KN539252.1_FG014, KN541102.1_FG003, KN538850.1_FG008, KN539123.1_FG018, KN539963.1_FG006, KN538956.1_FG003, KN539898.1_FG001, KN538938.1_FG003, KN542285.1_FG002, KN539179.1_FG013, KN540841.1_FG001, KN538711.1_FG049, KN539309.1_FG005, KN539190.1_FG001, KN539699.1_FG005, KN540311.1_FG004,
KN539673.1_FG003, KN539116.1_FG004, KN547351.1_FG001, KN540044.1_FG004, KN541257.1_FG003, KN539270.1_FG008, KN538839.1_FG005, KN539106.1_FG006, KN540437.1_FG002, KN543039.1_FG002, KN540223.1_FG004, KN539223.1_FG005, KN540241.1_FG002, KN538826.1_FG007, KN540261.1_FG005, KN539198.1_FG006, AMDW01029820.1_FG001, KN539284.1_FG004, KN538716.1_FG028, KN540549.1_FG001, KN541693.1_FG001, KN543550.1_FG001, KN544729.1_FG001, KN539113.1_FG005, KN541718.1_FG003,
KN538881.1_FG037, KN539079.1_FG007, KN538684.1_FG011, KN540592.1_FG004, AMDW01010907.1_FG001, KN538747.1_FG031, KN545132.1_FG001, KN538995.1_FG008, KN540168.1_FG004, KN539375.1_FG004, KN538718.1_FG054, KN542768.1_FG002, KN540103.1_FG001, KN539044.1_FG007, KN538691.1_FG048, KN540014.1_FG002, KN542194.1_FG001, KN539841.1_FG007, KN538691.1_FG140, KN539377.1_FG003, KN539928.1_FG009, KN539930.1_FG005, KN542922.1_FG001, KN539629.1_FG004, KN539383.1_FG004,
KN541942.1_FG004, KN541856.1_FG002, KN538715.1_FG015, KN538899.1_FG018, KN540859.1_FG001, KN543607.1_FG001, KN539080.1_FG015, KN539358.1_FG007, KN540471.1_FG004, KN541410.1_FG002, KN539494.1_FG009, KN540163.1_FG005, KN546717.1_FG001, KN538725.1_FG099, KN539303.1_FG003, KN542149.1_FG003, KN542493.1_FG001, KN539715.1_FG004, KN538681.1_FG303, KN539188.1_FG005, KN538875.1_FG034, KN540963.1_FG004, KN539166.1_FG007, KN538868.1_FG014, KN538895.1_FG026,
KN540073.1_FG001, KN540529.1_FG001, KN539627.1_FG004, KN539008.1_FG015, KN540342.1_FG002, KN539061.1_FG008, KN538709.1_FG102, KN541022.1_FG004, KN541061.1_FG001, KN539307.1_FG005, KN540454.1_FG002, KN540159.1_FG002, KN539113.1_FG012, KN539846.1_FG007, KN543326.1_FG002, KN539162.1_FG005, KN538815.1_FG050, KN539186.1_FG003, KN538718.1_FG072, KN542132.1_FG002, KN539957.1_FG006, KN546153.1_FG001, KN538781.1_FG045, KN539261.1_FG012, KN542195.1_FG002,
AMDW01055151.1_FG001, KN539022.1_FG006, AMDW01018498.1_FG001, KN540528.1_FG005, KN538922.1_FG009, AMDW01085632.1_FG001, KN540028.1_FG002, KN540193.1_FG005, KN539629.1_FG003, KN538965.1_FG012, KN539240.1_FG004, KN538732.1_FG012, KN540646.1_FG001, KN539852.1_FG002, KN539091.1_FG022, KN539113.1_FG001, KN542499.1_FG002, KN539536.1_FG008, KN543221.1_FG002, KN539337.1_FG002, KN538708.1_FG006, KN538930.1_FG001, KN540100.1_FG001, KN538826.1_FG004, KN538751.1_FG067,
KN538786.1_FG012, KN540909.1_FG005, KN539386.1_FG004, KN538766.1_FG055, KN538723.1_FG061, KN539376.1_FG004, KN544812.1_FG001, KN541751.1_FG001, KN540216.1_FG001, AMDW01020259.1_FG001, KN540759.1_FG005, KN539815.1_FG002, KN541293.1_FG001, KN539256.1_FG004, KN541662.1_FG002, KN544022.1_FG001, KN540414.1_FG002, KN538905.1_FG019, KN540016.1_FG009, KN540832.1_FG004, KN538690.1_FG082, KN544507.1_FG001, KN540314.1_FG002, KN541950.1_FG001, KN539000.1_FG002,
KN539003.1_FG001, KN539228.1_FG004, KN540462.1_FG002, KN538959.1_FG025, KN543868.1_FG001, KN538687.1_FG132, KN540684.1_FG001, KN539113.1_FG011, AMDW01130375.1_FG002, KN540327.1_FG007, KN539824.1_FG004, AMDW01036450.1_FG001, KN538922.1_FG007, KN539422.1_FG008, KN538927.1_FG008, KN538917.1_FG002, KN539383.1_FG010, KN539700.1_FG003, KN538901.1_FG002, KN540349.1_FG004, KN538772.1_FG017, KN538682.1_FG013, KN539742.1_FG004, KN541401.1_FG003, KN540183.1_FG008,
KN539724.1_FG003, KN539216.1_FG002, AMDW01028592.1_FG001, KN539085.1_FG002, KN540021.1_FG001, KN540560.1_FG003, KN539930.1_FG008, KN538854.1_FG019, KN538755.1_FG001, KN538847.1_FG011, KN538769.1_FG030, KN540274.1_FG003, KN538715.1_FG121, KN539090.1_FG010, KN539448.1_FG011, KN542345.1_FG002, KN542237.1_FG002, KN538723.1_FG104, KN538853.1_FG041, KN541460.1_FG001, KN540806.1_FG001, KN538705.1_FG033, KN542929.1_FG001, KN539490.1_FG007, KN539842.1_FG007,
KN539124.1_FG004, KN539820.1_FG003, KN542171.1_FG002, KN542455.1_FG004, KN539549.1_FG006, AMDW01012745.1_FG001, KN538972.1_FG010, KN538821.1_FG001, AMDW01032319.1_FG001, KN542150.1_FG001, KN538897.1_FG022, KN539891.1_FG004, KN538918.1_FG008, KN539164.1_FG007, KN541065.1_FG003, KN539622.1_FG007, KN538988.1_FG011, KN538848.1_FG012, AMDW01033884.1_FG001, KN538773.1_FG030, KN541117.1_FG002, KN538920.1_FG029, KN539248.1_FG001, KN539078.1_FG003, KN538719.1_FG084,
AMDW01025541.1_FG001, KN542009.1_FG001, AMDW01068670.1_FG001, AMDW01039311.1_FG001, KN539808.1_FG001, KN538684.1_FG207, KN539146.1_FG007, AMDW01033631.1_FG001, KN541150.1_FG003, KN538718.1_FG021, KN540074.1_FG003, KN540141.1_FG004, KN539716.1_FG006, KN539395.1_FG004, KN542151.1_FG001, KN539417.1_FG007, KN538776.1_FG004, KN542383.1_FG001, KN539384.1_FG009, KN540651.1_FG002, KN538978.1_FG017, KN540813.1_FG003, KN538684.1_FG141, KN538710.1_FG001, KN541451.1_FG002,
KN538959.1_FG017, KN539676.1_FG002, KN539868.1_FG001, KN539123.1_FG003, KN539220.1_FG011, KN540621.1_FG001, KN538973.1_FG004, KN538990.1_FG005, KN541292.1_FG002, KN540417.1_FG007, KN540261.1_FG002, KN539463.1_FG007, KN539196.1_FG009, KN539117.1_FG015, KN540541.1_FG002, KN540660.1_FG002, KN539594.1_FG010, KN539392.1_FG012, KN540508.1_FG001, KN539845.1_FG004, KN539195.1_FG016, KN540665.1_FG002, KN540255.1_FG003, KN540087.1_FG002, KN540628.1_FG002,
KN539462.1_FG002, KN538720.1_FG011, KN538813.1_FG015, KN539477.1_FG013, KN542744.1_FG001, KN538947.1_FG001, KN539156.1_FG007, KN539243.1_FG006, KN539144.1_FG007, KN539630.1_FG007, KN538797.1_FG011, KN539226.1_FG009, KN538896.1_FG019, KN540925.1_FG001, KN539135.1_FG015, KN539186.1_FG010, KN538998.1_FG003, KN539632.1_FG011, KN538836.1_FG004, KN538814.1_FG054, KN539754.1_FG003, KN538725.1_FG016, KN539143.1_FG003, KN538711.1_FG016, KN540987.1_FG002,
KN540929.1_FG003, KN540925.1_FG002, KN540690.1_FG003, KN538945.1_FG012, KN539030.1_FG006, AMDW01003903.1_FG001, KN540969.1_FG002, AMDW01022614.1_FG001, AMDW01018073.1_FG001, KN538698.1_FG009, KN538971.1_FG005, AMDW01071525.1_FG001, KN538828.1_FG023, KN539936.1_FG003, KN539846.1_FG006, KN543251.1_FG002, KN538868.1_FG043, KN541305.1_FG001, KN538859.1_FG042, KN540261.1_FG003, KN538693.1_FG098, KN539837.1_FG002, KN538684.1_FG061, KN543338.1_FG002, KN545097.1_FG001,
KN538742.1_FG016, KN539336.1_FG007, KN539446.1_FG004, AMDW01040761.1_FG001, KN540106.1_FG005, KN538765.1_FG002, AMDW01034361.1_FG001, KN538981.1_FG008, KN539047.1_FG006, KN538844.1_FG027, KN538751.1_FG008, KN538821.1_FG032, KN538875.1_FG004, KN540420.1_FG006, KN539641.1_FG007, KN539065.1_FG003, KN541874.1_FG001, KN543192.1_FG001, KN538761.1_FG029, KN539227.1_FG009, KN540251.1_FG002, KN541170.1_FG005, AMDW01039455.1_FG001, AMDW01033266.1_FG001, KN538687.1_FG187,
KN540620.1_FG004, KN539024.1_FG006, KN538882.1_FG004, KN538708.1_FG015, KN539627.1_FG006, KN539897.1_FG003, AMDW01082018.1_FG001, KN539810.1_FG003, KN538711.1_FG106, KN539633.1_FG010, KN538790.1_FG010, KN539932.1_FG002, KN538681.1_FG062, KN542884.1_FG002, KN538691.1_FG014, KN540599.1_FG001, KN538783.1_FG006, KN542206.1_FG001, KN541209.1_FG008, KN544531.1_FG001, KN542578.1_FG001, KN539794.1_FG004, KN542193.1_FG002, KN540210.1_FG005, KN539421.1_FG007,
KN538813.1_FG059, KN540550.1_FG004, KN539954.1_FG001, KN538919.1_FG009, KN538722.1_FG042, KN538785.1_FG002, KN538683.1_FG107, KN543423.1_FG001, KN538688.1_FG007, KN539535.1_FG009, KN538873.1_FG041, KN539628.1_FG010, KN539757.1_FG007, KN538872.1_FG006, KN538950.1_FG021, KN539287.1_FG012, AMDW01029253.1_FG001, KN538754.1_FG001, KN538683.1_FG172, KN540944.1_FG001, KN541160.1_FG003, KN539836.1_FG010, KN540857.1_FG003, KN539056.1_FG007, KN539114.1_FG020,
KN540819.1_FG001, KN538744.1_FG032, AMDW01072678.1_FG001, KN538995.1_FG023, AMDW01016501.1_FG001, KN539011.1_FG006, KN540281.1_FG005, AMDW01006590.1_FG001, KN539501.1_FG002, KN540167.1_FG003, KN538837.1_FG008, KN540125.1_FG001, KN539027.1_FG003, KN540628.1_FG003, KN540786.1_FG003, KN538905.1_FG011, KN538762.1_FG038, KN538724.1_FG055, KN538712.1_FG011, AMDW01039284.1_FG001, KN540575.1_FG003, KN539732.1_FG001, KN543199.1_FG002, AMDW01053806.1_FG001, KN539174.1_FG004,
KN538924.1_FG021, KN539203.1_FG008, KN538768.1_FG006, KN542711.1_FG001, KN538701.1_FG059, KN539057.1_FG002, KN538685.1_FG077, KN539018.1_FG011, KN539678.1_FG004, KN539828.1_FG005, KN539511.1_FG001, AMDW01015996.1_FG001, KN539452.1_FG003, KN540712.1_FG003, KN540875.1_FG004, KN540295.1_FG001, KN538935.1_FG001, KN544593.1_FG001, KN542539.1_FG001, KN539508.1_FG001, KN541550.1_FG001, KN540455.1_FG004, KN539343.1_FG010, KN538726.1_FG095, KN542399.1_FG001,
KN540705.1_FG001, KN538694.1_FG005, KN540602.1_FG002, KN541375.1_FG001, KN539360.1_FG004, KN539201.1_FG008, KN543774.1_FG001, KN539258.1_FG002, KN538761.1_FG030, AMDW01027681.1_FG001, KN540748.1_FG003, KN539356.1_FG004, KN538724.1_FG105, KN539235.1_FG003, KN538965.1_FG005, KN540565.1_FG003, KN538985.1_FG019, KN539436.1_FG002, KN538995.1_FG003, KN538896.1_FG005, KN540009.1_FG004, KN538710.1_FG015, KN541732.1_FG001, KN541881.1_FG001, KN544490.1_FG001,
KN543539.1_FG001, KN538687.1_FG149, KN538681.1_FG261, KN539617.1_FG009, KN540554.1_FG005, KN539033.1_FG007, KN539251.1_FG011, KN538817.1_FG038, KN541345.1_FG001, KN540864.1_FG005, KN539274.1_FG014, KN539822.1_FG010, KN538896.1_FG011, AMDW01026140.1_FG001, KN540613.1_FG005, KN539927.1_FG006, KN541074.1_FG002, KN540155.1_FG005, AMDW01024215.1_FG001, KN539442.1_FG004, KN539927.1_FG001, KN538853.1_FG029, KN539619.1_FG002, KN538716.1_FG005, KN539551.1_FG003,
KN538819.1_FG006, KN538759.1_FG010, KN539393.1_FG006, KN539828.1_FG012, AMDW01038211.1_FG001, KN538891.1_FG016, KN539400.1_FG010, KN538687.1_FG104, KN540921.1_FG002, KN539136.1_FG017, KN541362.1_FG002, KN538968.1_FG015, KN538886.1_FG014, KN539017.1_FG006, KN538749.1_FG007, KN538696.1_FG004, KN539435.1_FG002, KN545293.1_FG001, KN538791.1_FG016, KN539058.1_FG012, KN543566.1_FG001, KN538902.1_FG006, KN539340.1_FG001, KN540106.1_FG006, AMDW01038936.1_FG001,
KN538918.1_FG013, KN540760.1_FG002, KN538686.1_FG143, KN539746.1_FG003, KN539543.1_FG002, KN538807.1_FG015, KN539480.1_FG010, KN540376.1_FG006, KN541504.1_FG002, KN540786.1_FG004, KN539404.1_FG003, KN541149.1_FG003, KN538807.1_FG058, AMDW01003192.1_FG001, KN541642.1_FG002, AMDW01037610.1_FG001, AMDW01033434.1_FG001, KN538928.1_FG024, KN538813.1_FG011, KN538770.1_FG042, KN538711.1_FG045, KN539539.1_FG001, KN539581.1_FG001, KN538933.1_FG007, AMDW01037172.1_FG001,
KN538947.1_FG009, KN538787.1_FG015, KN538796.1_FG030, KN539561.1_FG002, KN539146.1_FG005, KN539097.1_FG012, KN539153.1_FG008, KN538920.1_FG017, AMDW01085422.1_FG001, KN539605.1_FG003, KN538745.1_FG072, KN539594.1_FG005, KN538868.1_FG005, KN538950.1_FG005, KN539183.1_FG008, KN542291.1_FG001, KN541005.1_FG003, KN543670.1_FG001, AMDW01040919.1_FG001, KN540656.1_FG001, KN538948.1_FG008, KN538708.1_FG097, KN539672.1_FG009, KN539594.1_FG011, AMDW01024303.1_FG001,
KN541387.1_FG003, KN539358.1_FG009, KN538945.1_FG008, AMDW01030231.1_FG001, KN539348.1_FG017, KN538930.1_FG003, KN541256.1_FG002, KN539359.1_FG016, KN541525.1_FG004, KN539184.1_FG006, KN540826.1_FG003, AMDW01020576.1_FG001, KN539261.1_FG009, AMDW01058611.1_FG001, KN539584.1_FG006, KN538751.1_FG011, KN539017.1_FG011, KN542733.1_FG001, KN541520.1_FG004, KN540659.1_FG001, KN539798.1_FG002, KN539086.1_FG020, KN538686.1_FG096, KN539424.1_FG009, KN538797.1_FG037,
KN545458.1_FG001, KN539201.1_FG001, AMDW01038871.1_FG001, KN540204.1_FG002, KN539979.1_FG003, KN538941.1_FG007, AMDW01036949.1_FG001, KN540158.1_FG003, KN540886.1_FG005, KN540025.1_FG004, KN539435.1_FG011, KN539841.1_FG001, KN540265.1_FG004, KN539369.1_FG002, KN540721.1_FG005, KN544372.1_FG001, KN538747.1_FG010, KN541616.1_FG002, KN539290.1_FG008, KN542195.1_FG003, KN539373.1_FG007, KN547010.1_FG001, KN538721.1_FG016, KN539330.1_FG005, KN539496.1_FG007,
KN538946.1_FG016, KN538742.1_FG013, KN539058.1_FG007, KN540278.1_FG005, AMDW01036044.1_FG001, KN541131.1_FG004, KN539187.1_FG003, KN538821.1_FG046, KN539038.1_FG007, KN538684.1_FG154, KN538709.1_FG100, KN538896.1_FG004, AMDW01028519.1_FG001, KN539116.1_FG016, KN540025.1_FG003, KN538898.1_FG020, KN541980.1_FG001, KN539943.1_FG004, KN541303.1_FG001, KN540427.1_FG002, KN541532.1_FG001, KN539004.1_FG011, KN538897.1_FG025, KN538707.1_FG004, KN538719.1_FG076,
KN538897.1_FG004, KN538758.1_FG015, KN539022.1_FG007, KN539243.1_FG002, KN539954.1_FG003, KN538782.1_FG023, KN538699.1_FG051, KN542375.1_FG003, KN543160.1_FG002, KN538715.1_FG010, KN539712.1_FG006, KN540142.1_FG001, KN541052.1_FG006, KN540176.1_FG008, KN539713.1_FG006, KN540046.1_FG006, KN540484.1_FG001, KN540686.1_FG001, KN542819.1_FG001, KN538718.1_FG059, KN539073.1_FG011, KN540366.1_FG003, KN541489.1_FG001, KN538785.1_FG043, KN539390.1_FG005,
KN540131.1_FG002, KN539228.1_FG005, KN539009.1_FG012, KN539194.1_FG010, KN539044.1_FG014, KN540036.1_FG005, KN538921.1_FG011, KN540876.1_FG002, KN541292.1_FG003, KN541160.1_FG007, KN538715.1_FG003, AMDW01037803.1_FG001, KN538872.1_FG003, AMDW01027413.1_FG001, KN541634.1_FG001, KN540400.1_FG005, KN540278.1_FG001, KN538878.1_FG043, KN539039.1_FG003, AMDW01022039.1_FG001, KN539976.1_FG011, KN540432.1_FG001, KN538686.1_FG007, KN538763.1_FG047, KN539801.1_FG010,
KN538684.1_FG142, KN539324.1_FG003, KN538878.1_FG009, KN539684.1_FG005, KN539165.1_FG002, KN538864.1_FG008, KN538695.1_FG040, KN542685.1_FG001, KN538683.1_FG143, KN539477.1_FG007, KN539540.1_FG003, KN541273.1_FG002, KN540431.1_FG002, KN542379.1_FG002, KN540292.1_FG002, KN543142.1_FG001, KN538717.1_FG051, KN540922.1_FG004, KN539518.1_FG001, KN541864.1_FG001, KN538826.1_FG020, KN539331.1_FG013, KN542657.1_FG002, KN539685.1_FG004, AMDW01042000.1_FG001,
KN540316.1_FG002, KN539415.1_FG008, KN545605.1_FG001, KN538909.1_FG018, KN539479.1_FG012, KN541749.1_FG003, KN538715.1_FG123, KN538745.1_FG074, KN538894.1_FG019, KN540662.1_FG002, KN538833.1_FG018, KN541866.1_FG001, KN538891.1_FG042, KN541417.1_FG002, AMDW01080469.1_FG001, AMDW01028701.1_FG001, KN539250.1_FG007, KN540232.1_FG005, KN539173.1_FG012, KN542600.1_FG001, KN538687.1_FG058, KN539108.1_FG003, KN539936.1_FG001, KN539248.1_FG011, KN539351.1_FG003,
KN539266.1_FG010, KN541886.1_FG004, KN538864.1_FG009, KN538958.1_FG007, KN540579.1_FG005, AMDW01033844.1_FG001, KN541172.1_FG003, KN539777.1_FG006, KN539082.1_FG011, KN539123.1_FG014, KN539260.1_FG001, KN538896.1_FG016, KN539153.1_FG012, KN540354.1_FG003, KN539111.1_FG006, AMDW01084558.1_FG001, KN539015.1_FG019, KN539655.1_FG002, KN538748.1_FG035, KN539712.1_FG001, KN539851.1_FG004, AMDW01040231.1_FG001, KN538979.1_FG004, KN540112.1_FG005, KN538817.1_FG003,
KN538843.1_FG010, KN539682.1_FG002, KN538964.1_FG005, KN539339.1_FG006, KN538695.1_FG063, KN539056.1_FG005, KN539013.1_FG013, KN540978.1_FG003, KN538843.1_FG002, KN538709.1_FG097, KN539521.1_FG010, AMDW01032567.1_FG001, AMDW01037050.1_FG001, KN538750.1_FG055, KN539385.1_FG010, KN539836.1_FG013, KN540497.1_FG003, KN539274.1_FG009, KN539365.1_FG003, KN539141.1_FG001, KN539904.1_FG003, KN541219.1_FG002, KN539183.1_FG014, KN539956.1_FG008, KN539232.1_FG005,
AMDW01003449.1_FG001, KN539300.1_FG007, KN539926.1_FG001, KN539219.1_FG006, KN539142.1_FG013, KN540812.1_FG001, KN539345.1_FG005, KN539589.1_FG004, KN538852.1_FG037, KN541739.1_FG001, KN539970.1_FG005, KN539645.1_FG001, KN539894.1_FG004, KN538807.1_FG013, KN538702.1_FG057, KN539991.1_FG001, KN540437.1_FG003, KN539778.1_FG006, KN540620.1_FG002, KN540752.1_FG003, KN540086.1_FG007, AMDW01027121.1_FG001, KN538681.1_FG220, KN538754.1_FG009, KN539369.1_FG004,
KN539085.1_FG011, KN539238.1_FG008, KN540112.1_FG007, KN538756.1_FG054, KN540712.1_FG004, KN539597.1_FG008, KN539445.1_FG006, KN538681.1_FG299, KN540182.1_FG002, KN540942.1_FG003, AMDW01034218.1_FG001, KN538814.1_FG042, KN539753.1_FG009, KN538846.1_FG005, KN538826.1_FG054, KN539274.1_FG006, KN541397.1_FG003, KN540629.1_FG002, AMDW01025953.1_FG001, KN541090.1_FG001, KN539033.1_FG015, AMDW01083915.1_FG001, KN540361.1_FG001, KN538730.1_FG004, KN540165.1_FG003,
KN540004.1_FG003, KN542312.1_FG002, KN538746.1_FG004, KN539116.1_FG013, KN540409.1_FG003, KN539631.1_FG006, KN540075.1_FG001, KN539509.1_FG002, KN540765.1_FG001, KN538916.1_FG014, KN540040.1_FG004, KN539027.1_FG015, KN543107.1_FG002, KN538786.1_FG020, KN538695.1_FG068, KN539934.1_FG004, KN541667.1_FG002, KN538754.1_FG029, KN539871.1_FG004, KN538799.1_FG006, KN540997.1_FG003, KN538725.1_FG066, KN540343.1_FG004, KN540219.1_FG003, KN540291.1_FG004,
KN539633.1_FG009, KN539456.1_FG008, KN543855.1_FG001, KN539011.1_FG003, KN539916.1_FG001, KN540043.1_FG003, KN538715.1_FG107, KN538783.1_FG012, KN538714.1_FG076, KN539417.1_FG004, KN540476.1_FG002, AMDW01026924.1_FG001, KN541612.1_FG001, KN539036.1_FG003, KN538797.1_FG003, KN539664.1_FG006, KN538754.1_FG031, AMDW01083003.1_FG001, KN541148.1_FG005, KN542065.1_FG001, KN538758.1_FG052, KN540831.1_FG004, KN541432.1_FG002, KN540640.1_FG005, KN539760.1_FG002,
KN539233.1_FG004, KN540135.1_FG002, KN543348.1_FG001, KN539586.1_FG009, KN539412.1_FG008, KN538885.1_FG014, KN538701.1_FG049, KN540842.1_FG001, KN538991.1_FG006, KN539037.1_FG003, KN541914.1_FG001, KN541436.1_FG003, KN538972.1_FG013, KN540109.1_FG004, KN540588.1_FG004, KN539430.1_FG002, KN541152.1_FG001, KN539641.1_FG001, KN539025.1_FG015, KN538835.1_FG028, KN538764.1_FG027, KN538892.1_FG006, KN539214.1_FG003, KN540109.1_FG001, KN538830.1_FG045,
KN538756.1_FG067, KN539080.1_FG010, KN539241.1_FG012, KN541334.1_FG001, KN540286.1_FG008, KN539585.1_FG002, KN541898.1_FG002, KN538696.1_FG046, KN538696.1_FG092, KN541322.1_FG003, KN538685.1_FG135, KN539372.1_FG011, KN539125.1_FG011, KN549041.1_FG001, KN539598.1_FG014, KN540499.1_FG005, AMDW01024802.1_FG001, KN538716.1_FG011, KN538920.1_FG006, KN539117.1_FG005, KN539241.1_FG006, AMDW01040679.1_FG001, KN538818.1_FG057, KN540325.1_FG001, KN538857.1_FG007,
KN538901.1_FG023, KN540660.1_FG001, KN539455.1_FG007, KN538715.1_FG122, KN538892.1_FG015, KN539428.1_FG007, KN539255.1_FG005, KN539864.1_FG004, AMDW01025056.1_FG001, KN541322.1_FG001, KN538778.1_FG037, KN541258.1_FG002, KN539134.1_FG001, KN538737.1_FG002, KN539887.1_FG001, KN541841.1_FG002, AMDW01016755.1_FG001, KN539912.1_FG001, KN538766.1_FG018, KN540048.1_FG001, KN538875.1_FG009, KN540861.1_FG003, KN538879.1_FG023, KN538699.1_FG014, KN538883.1_FG003,
KN540650.1_FG005, KN540698.1_FG004, KN538701.1_FG102, KN542338.1_FG002, KN539745.1_FG004, KN539031.1_FG015, KN540766.1_FG003, KN538745.1_FG026, KN538780.1_FG045, KN539149.1_FG013, KN538893.1_FG004, KN540315.1_FG001, KN539089.1_FG010, KN541337.1_FG001, KN539487.1_FG005, KN539121.1_FG009, KN542007.1_FG001, KN539567.1_FG006, KN538742.1_FG004, KN543040.1_FG003, KN538957.1_FG013, KN538756.1_FG013, KN538689.1_FG077, KN540233.1_FG007, KN540277.1_FG004

Regulon: KN541120.1_FG002 targets
